Organism: Caenorhabditis brenneri. Proteins placed by automatic annotation (unreviewed entries).

Member: L-serine-phosphatidylethanolamine phosphatidyltransferase (EC 2.7.8.29). Genes: Cbn-pssy-2 (CAEBREN_08232, G0NGP8), Cbn-pssy-1 (CAEBREN_19403, G0PKE4)
  a 1,2-diacyl-sn-glycero-3-phosphoethanolamine + L-serine = a 1,2-diacyl-sn-glycero-3-phospho-L-serine + ethanolamine [RHEA:27606]

Pathway: phosphatidylserine biosynthesis (phospholipid metabolism) in Caenorhabditis brenneri.
